A KEGG organism pathway
Organism: Methanogenium sp. S4BF (Prokaryotes > Archaea > Methanobacteriota > Methanogenium)
Projected from a reference pathway through KEGG orthologs, so not all of it need apply to this organism.

## Reactions
1D-myo-Inositol 3-phosphate => myo-Inositol. 1D-myo-Inositol 3-phosphate + H2O <=> myo-Inositol + Orthophosphate (R01187, EC 3.1.3.25). Catalysed by myo-inositol-1(or 4)-monophosphatase: L1S32_03505.
Inositol 1-phosphate => myo-Inositol. Inositol 1-phosphate + H2O <=> myo-Inositol + Orthophosphate (R01185, EC 3.1.3.25). Catalysed by myo-inositol-1(or 4)-monophosphatase: L1S32_03505.
Glycerone phosphate => D-Glyceraldehyde 3-phosphate. D-Glyceraldehyde 3-phosphate <=> Glycerone phosphate (R01015, EC 5.3.1.1). Catalysed by triosephosphate isomerase (TIM): tpiA (L1S32_03330).
myo-Inositol 4-phosphate => myo-Inositol. myo-Inositol 4-phosphate + H2O <=> myo-Inositol + Orthophosphate (R01186, EC 3.1.3.25). Catalysed by myo-inositol-1(or 4)-monophosphatase: L1S32_03505.

The pathway described above: Inositol phosphate metabolism - Methanogenium sp. S4BF
KEGG pathway mesb00562
Class: Metabolism > Carbohydrate metabolism
